Organism: Neorhizobium alkalisoli. Proteins placed by automatic annotation (unreviewed entries).

Sub-pathway: (S)-allantoin from urate
Step 3 of 3: 2-oxo-4-hydroxy-4-carboxy-5-ureidoimidazoline decarboxylase (EC 4.1.1.97). Genes: FHW37_103658 (A0A561QWR2)
  5-hydroxy-2-oxo-4-ureido-2,5-dihydro-1H-imidazole-5-carboxylate + H(+) = (S)-allantoin + CO2 [RHEA:26301]

Pathway: urate degradation (purine metabolism) in Neorhizobium alkalisoli.
